Exchange and demand reactions in Lactobacillus hordei DSM 19519
Subsystem of EMBL GEMs Lactobacillus hordei DSM 19519, a genome-scale metabolic model of Lactobacillus hordei DSM 19519. It holds 146 reactions.

Boundary reactions, extracellular space, both ways: D-Glucose; H2O; 2',3'-Cyclic AMP; 2',3'-Cyclic CMP; 2',3'-Cyclic GMP; 2',3'-Cyclic UMP; H+; 2 Hydroxymethyl phenol; 2-Oxobutanoate; 2-Phosphoglycolate; L-Leucine; L-alanine-D-glutamate-meso-2,6-diaminoheptanedioate; 4-Aminobenzoate; L-Alanine; Chloride; L-alanine-D-glutamate-meso-2,6-diaminoheptanedioate-D-alanine; Dextrin; L-Arabinose; L Arabinitol; Acetaldehyde; Acetate; Choline; Phosphate; Riboflavin; Ammonium; 2-Oxoglutarate; L-Malate; D-Alanyl-D-alanine; L-Cysteine; D-Alanine; L-Glutamine; Glycine; L-Serine; L-Arginine; Cys-Gly; N-Acetyl-D-glucosamine(anhydrous)N-Acetylmuramic acid; D Arabinose; Fe3+; Arbutin; L-Lysine; Ornithine; L-Phenylalanine; Potassium; Beta-Alanine; Cellobiose; Methanol; Alpha Methyl D glucoside; Beta Methylglucoside; R R 2 3 Butanediol; Butyrate (n-C4:0); Benzoate; Calcium; Cellulose (n=6 repeating units); Magnesium; Mn2+; Co2+; Zinc; Succinate; Formate; Oxalate; CO2; Coenzyme A; Cytosine; Cu2+; O2; L-Glutamate; Cytidine; Diacetyl; Deoxycytidine; Dimethyl sulfide; Dimethyl sulfoxide; Deoxyribose; D-Serine; D-Galacturonate; Ethanol; H2; Fe2+; Folate; D-Fructose; D-Fructuronate; D-Galactonate; Galactitol; D-Gluconate; D-Glucuronate; Glycerol 3-phosphate; D-Glyceraldehyde; Glycine betaine; Glycerol; Guanosine; Guanine; Hydrogen sulfide; 3-hydroxycinnamic acid; 4-Hydroxyphenylacetate; Hydroquinone; Hypoxanthine; Indole 3 acetaldehyde; L-Isoleucine; Myo-Inositol; Isethionic acid; Isethionate; Maltoheptaose; D-Mannose 1-phosphate; D-Mannose 6-phosphate; D-Mannose; Two linked disacharide pentapeptide murein units (uncrosslinked, middle of chain); Two disacharide linked murein units, pentapeptide crosslinked tetrapeptide (A2pm->D-ala) (middle of chain); Two disacharide linked murein units, pentapeptide corsslinked tripeptide (A2pm->A2pm) (middle of chain); Three linked disacharide pentapeptide murein units (uncrosslinked, middle of chain); Three disacharide linked murein units (pentapeptide crosslinked tetrapeptide (A2pm->D-ala) tetrapeptide corsslinked tetrapeptide (A2pm->D-ala)) (middle of chain); Melibiose; D-Mannitol; Undecaprenyl-diphospho-N-acetylmuramoyl-(N-acetylglucosamine)-L-ala-D-glu-meso-2,6-diaminopimeloyl-D-ala-D-ala; Undecaprenyl diphosphate; Methanesulfonate; NMN; Nitrite; Nitrate; Uridine; Undecaprenyl diphosphate galactose-rhamnose-mannose-abequose-acetyl; (R)-Pantothenate; Propionate (n-C3:0); Putrescine; Pyruvate; Sulfate; Urate; L-Tryptophan; L-Tyrosine; L-Valine; Raffinose; Spermidine; Urea; Salicin; Shikimate; Sulfur; Sucrose; Thiamin; Thymidine; Toluene; Trehalose; Undecaprenyl phosphate; Uracil; Xanthine; Xanthosine.

Boundary reactions, cytosol, leaves the system: 5'-deoxyribose; 4-hydroxy-5-methyl-3(2H)-furanone; Lipoate (protein bound).